A KEGG organism pathway
Organism: Halobacterium salinarum NRC-1 (Prokaryotes > Archaea > Methanobacteriota > Halobacterium)
Genes are placed on KEGG's reference pathway by orthology. The organism may not use every step.

## Reaction sequence 1 (genes listed for only part of it)
(1) L-Histidine => Urocanate. L-Histidine <=> Urocanate + Ammonia (R01168, EC 4.3.1.3). Catalysed by histidine ammonia-lyase: hutH (VNG_1212G).
(2) Urocanate => 4-Imidazolone-5-propanoate. 4-Imidazolone-5-propanoate <=> Urocanate + H2O (R02914, EC 4.2.1.49). Catalysed by urocanate hydratase: hutU (VNG_1208G).
(3) 4-Imidazolone-5-propanoate => N-Formimino-L-glutamate. 4-Imidazolone-5-propanoate + H2O <=> N-Formimino-L-glutamate (R02288, EC 3.5.2.7). Catalysed by imidazolonepropionase: hutI (VNG_1211G).
(4) N-Formimino-L-glutamate => N-Formyl-L-glutamate. Reaction R02286. No gene is listed for this step.
(5) N-Formyl-L-glutamate => L-Glutamate. Reaction R00525. No gene is listed for this step.
* Alternative to steps 4-5: N-Formimino-L-glutamate => L-Glutamate. N-Formimino-L-glutamate + H2O <=> L-Glutamate + Formamide (R02285, EC 3.5.3.8). Catalysed by formiminoglutamase: hutG (VNG_1209G).

## Reaction sequence 2 (genes listed for only part of it)
(1) 5-Phospho-alpha-D-ribose 1-diphosphate <=> 1-(5-Phospho-D-ribosyl)-ATP. 1-(5-Phospho-D-ribosyl)-ATP + Diphosphate <=> ATP + 5-Phospho-alpha-D-ribose 1-diphosphate (R01071, EC 2.4.2.17). Catalysed by ATP phosphoribosyltransferase: hisG (VNG_2247G).
(2) 1-(5-Phospho-D-ribosyl)-ATP => Phosphoribosyl-AMP. 1-(5-Phospho-D-ribosyl)-ATP + H2O <=> Phosphoribosyl-AMP + Diphosphate (R04035, EC 3.6.1.31). Catalysed by phosphoribosyl-ATP pyrophosphohydrolase: hisI (VNG_2596G).
(3) Phosphoribosyl-AMP => 5-(5-Phospho-D-ribosylaminoformimino)-1-(5-phosphoribosyl)-imidazole-4-carboxamide. Phosphoribosyl-AMP + H2O <=> 5-(5-Phospho-D-ribosylaminoformimino)-1-(5-phosphoribosyl)-imidazole-4-carboxamide (R04037, EC 3.5.4.19). Catalysed by phosphoribosyl-AMP cyclohydrolase: hisJ (VNG_2284G).
(4) 5-(5-Phospho-D-ribosylaminoformimino)-1-(5-phosphoribosyl)-imidazole-4-carboxamide <=> N-(5'-Phospho-D-1'-ribulosylformimino)-5-amino-1-(5''-phospho-D-ribosyl)-4-imidazolecarboxamide (R04640, EC 5.3.1.16). Catalysed by phosphoribosylformimino-5-aminoimidazole carboxamide ribotide isomerase: hisA (VNG_2294G).
(5) N-(5'-Phospho-D-1'-ribulosylformimino)-5-amino-1-(5''-phospho-D-ribosyl)-4-imidazolecarboxamide => D-erythro-1-(Imidazol-4-yl)glycerol 3-phosphate. N-(5'-Phospho-D-1'-ribulosylformimino)-5-amino-1-(5''-phospho-D-ribosyl)-4-imidazolecarboxamide + L-Glutamine <=> D-erythro-1-(Imidazol-4-yl)glycerol 3-phosphate + 1-(5'-Phosphoribosyl)-5-amino-4-imidazolecarboxamide + L-Glutamate (R04558, EC 4.3.2.10). Catalysed by imidazole glycerol-phosphate synthase subunit HisF: hisF (VNG_0862G); imidazole glycerol-phosphate synthase subunit HisH: hisH2 (VNG_2087G).
(6) D-erythro-1-(Imidazol-4-yl)glycerol 3-phosphate => 3-(Imidazol-4-yl)-2-oxopropyl phosphate. D-erythro-1-(Imidazol-4-yl)glycerol 3-phosphate <=> 3-(Imidazol-4-yl)-2-oxopropyl phosphate + H2O (R03457, EC 4.2.1.19). Catalysed by imidazoleglycerol-phosphate dehydratase: hisB (VNG_2295G).
(7) 3-(Imidazol-4-yl)-2-oxopropyl phosphate <=> L-Histidinol phosphate. L-Histidinol phosphate + 2-Oxoglutarate <=> 3-(Imidazol-4-yl)-2-oxopropyl phosphate + L-Glutamate (R03243, EC 2.6.1.9). Catalysed by histidinol-phosphate aminotransferase: hisC1 (VNG_1033G).
(8) L-Histidinol phosphate => L-Histidinol. Reaction R03013. No gene is listed for this step.
(9) L-Histidinol => L-Histidinal. L-Histidinol + NAD+ <=> L-Histidinal + NADH + H+ (R03012, EC 1.1.1.23). Catalysed by histidinol dehydrogenase: hisD (VNG_1444G).
(10) L-Histidinal => L-Histidine. L-Histidinal + H2O + NAD+ <=> L-Histidine + NADH + H+ (R01163, EC 1.1.1.23). Catalysed by histidinol dehydrogenase: hisD.

## Further reactions
* Imidazole-4-acetaldehyde => Imidazole-4-acetate. Imidazole-4-acetaldehyde + NAD+ + H2O <=> Imidazole-4-acetate + NADH + H+ (R04065, EC 1.2.1.3). Catalysed by aldehyde dehydrogenase (NAD+): aldY2 (VNG_0771G), aldY1 (VNG_2513G).

This pathway is Histidine metabolism - Halobacterium salinarum NRC-1.
KEGG pathway hal00340
Class: Metabolism > Amino acid metabolism

## Modules complete in this genome
* Histidine degradation, histidine => N-formiminoglutamate => glutamate (M00045)
